Clusters of the STRING functional association network
Organism: Streptomyces lincolnensis

Mixed, incl. 4-hydroxy-3-methylbut-2-en-1-yl diphosphate reductase activity, and Heparan-alpha-glucosaminide N-acetyltransferase, catalytic domain: ANS63156.1, ANS63157.1, ANS65051.1, ANS65052.1, ANS67098.1
Lanthionine synthetase C-like, and ATPase-coupled lipid transmembrane transporter activity: ANS62327.1, ANS63469.1, ANS69966.1, ANS69967.1, ANS69968.1
Mixed, incl. Protein of unknown function (DUF4239), and Type 2A encapsulin shell protein SrpI-like: ANS62571.1, rnhA, ANS62720.1, ANS62721.1, ANS62722.1, ANS62723.1, ANS62724.1, ANS62725.1, ANS67867.1, ANS69607.1, ANS69608.1
Terpene metabolic process, and Type 2A encapsulin shell protein SrpI-like: ANS62721.1, ANS62722.1, ANS62723.1, ANS62724.1, ANS62725.1
Mixed, incl. RNA pseudouridylate synthase, and Cation/H+ exchanger, CPA1 family: ANS64624.1, ANS64625.1, ANS64626.1, ANS64627.1, lspA, ANS64629.1
Mostly uncharacterized, incl. Protein import, and Response to iron(III) ion: ANS62547.1, ANS62749.1, ANS62942.1, ANS64294.1, ANS64900.1, ANS65006.1, ANS65007.1, ANS65008.1, ANS65009.1, ANS65010.1, ANS65011.1, ANS65012.1, ANS65013.1, ANS65014.1, ANS65015.1, ANS65525.1, ANS65526.1, ANS65527.1, ANS65752.1, ANS66028.1, ANS66192.1, ANS66193.1, ANS66197.1, ANS66333.1, ANS66576.1, ANS66711.1, ANS66773.1, ANS66775.1, ANS66884.1, ANS67399.1, ANS67434.1, ANS67634.1, ANS67635.1, ANS67999.1, ANS68189.1, ANS69408.1, ANS69977.1, ANS70257.1, ANS70352.1, ANS70355.1, ANS70356.1, ANS70357.1, ANS70422.1, ANS70646.1, ANS70770.1
Mostly uncharacterized, incl. Protein import, and HNH nuclease: ANS62547.1, ANS62749.1, ANS62942.1, ANS64294.1, ANS65006.1, ANS65007.1, ANS65008.1, ANS65009.1, ANS65010.1, ANS65011.1, ANS65012.1, ANS65013.1, ANS65014.1, ANS65015.1, ANS65525.1, ANS65526.1, ANS65527.1, ANS65752.1, ANS66028.1, ANS66192.1, ANS66193.1, ANS66197.1, ANS66333.1, ANS66576.1, ANS66711.1, ANS66773.1, ANS66775.1, ANS66884.1, ANS67399.1, ANS67434.1, ANS67999.1, ANS68189.1, ANS69408.1, ANS69977.1, ANS70257.1, ANS70352.1, ANS70422.1, ANS70646.1, ANS70770.1
Mixed, incl. Protein import, and HNH nuclease: ANS62547.1, ANS62749.1, ANS62942.1, ANS64294.1, ANS65525.1, ANS65526.1, ANS65527.1, ANS65752.1, ANS66028.1, ANS66192.1, ANS66193.1, ANS66197.1, ANS66333.1, ANS66576.1, ANS66773.1, ANS66775.1, ANS66884.1, ANS67399.1, ANS67999.1, ANS68189.1, ANS69408.1, ANS70257.1, ANS70352.1, ANS70646.1, ANS70770.1
Mixed, incl. Protein import, and NAD+ nucleosidase activity: ANS62547.1, ANS62942.1, ANS64294.1, ANS66192.1, ANS66193.1, ANS66197.1, ANS66333.1, ANS66576.1, ANS66884.1, ANS67399.1, ANS67999.1, ANS68189.1, ANS69408.1, ANS70257.1, ANS70352.1, ANS70770.1
Mixed, incl. Tetratricopeptide repeat, and Protein of unknown function DUF2993: ANS64294.1, ANS66192.1, ANS66193.1, ANS66197.1, ANS66576.1, ANS66884.1, ANS67399.1, ANS67999.1, ANS69408.1, ANS70770.1
Mixed, incl. Protein of unknown function DUF2993, and SOS response: ANS64294.1, ANS66197.1, ANS66576.1, ANS67399.1, ANS67999.1
HNH nuclease, and Alkyl hydroperoxide reductase subunit C/ Thiol specific antioxidant: ANS65525.1, ANS65526.1, ANS65527.1, ANS66773.1, ANS66775.1
Mixed, incl. Porin PorA, and Trm112-like: ANS65006.1, ANS65007.1, ANS65008.1, ANS65009.1, ANS65010.1, ANS65011.1, ANS65012.1, ANS65013.1, ANS65014.1, ANS65015.1
Mixed, incl. Trm112-like, and Demethylmenaquinone methyltransferase activity: ANS65007.1, ANS65008.1, ANS65009.1, ANS65011.1, ANS65013.1
Mixed, incl. Response to iron(III) ion, and Methyltransferase domain: ANS64900.1, ANS67634.1, ANS67635.1, ANS70355.1, ANS70356.1, ANS70357.1
Mixed, incl. Winged helix-turn helix, and Glycosyl transferase family 2: ANS62356.1, ANS62372.1, ANS62567.1, ANS63467.1, ANS64190.1, ANS64191.1, ANS64192.1, ANS64193.1, ANS64194.1, ANS64195.1, ANS64196.1, ANS64197.1, ANS64198.1, ANS64199.1, ANS64200.1, ANS64244.1, ANS64245.1, ANS64246.1, ANS64835.1, ANS65481.1, ANS65482.1, ANS65507.1, ANS65890.1, ANS67600.1, ANS68027.1, ANS68028.1, ANS68311.1, ANS68521.1, ANS68522.1, ANS68524.1, ANS69438.1, ANS70020.1, ANS70521.1, ANS70748.1
Mixed, incl. Winged helix-turn helix, and Cellulose synthase: ANS62356.1, ANS62372.1, ANS62567.1, ANS63467.1, ANS64244.1, ANS64245.1, ANS64246.1, ANS64835.1, ANS65481.1, ANS65482.1, ANS65507.1, ANS65890.1, ANS67600.1, ANS68027.1, ANS68028.1, ANS68521.1, ANS68522.1, ANS68524.1, ANS69438.1, ANS70020.1, ANS70521.1, ANS70748.1
Mixed, incl. Winged helix-turn helix, and Cellulose synthase: ANS62356.1, ANS62372.1, ANS62567.1, ANS63467.1, ANS64835.1, ANS65481.1, ANS65482.1, ANS65890.1, ANS68027.1, ANS68028.1, ANS68524.1, ANS70521.1, ANS70748.1
Mixed, incl. Cellulose synthase, and Galactose oxidase/kelch, beta-propeller: ANS62372.1, ANS64835.1, ANS65481.1, ANS65482.1, ANS65890.1, ANS68027.1, ANS68028.1
Winged helix-turn helix, and DDE transposase sub-family: ANS62356.1, ANS62567.1, ANS63467.1, ANS68524.1, ANS70521.1, ANS70748.1
Mixed, incl. Ankyrin repeat, and Carboxypeptidase T: ANS65507.1, ANS67600.1, ANS68521.1, ANS68522.1, ANS69438.1
Mostly uncharacterized, incl. UPF0759 superfamily, and Streptomyces scabies esterase-like: ANS64190.1, ANS64191.1, ANS64192.1, ANS64193.1, ANS64194.1, ANS64195.1, ANS64196.1, ANS64197.1, ANS64198.1, ANS64199.1, ANS64200.1, ANS68311.1
Mixed, incl. BioF2-like, acetyltransferase domain, and Glycosyl transferase family 2: ANS64192.1, ANS64193.1, ANS64194.1, ANS64195.1, ANS64196.1, ANS64197.1
Mixed, incl. Helix-turn-helix domain, and Core-binding (CB) domain: ANS66310.1, ANS66311.1, ANS66312.1, ANS66313.1, ANS66314.1, ANS66315.1, ANS66316.1, ANS66317.1, ANS66318.1, ANS66319.1, ANS66674.1, ANS66675.1, ANS66676.1, ANS66677.1, ANS66777.1, ANS66778.1, ANS66779.1, ANS66780.1, ANS66781.1
Mostly uncharacterized, incl. Helix-turn-helix domain, and Core-binding (CB) domain: ANS66310.1, ANS66311.1, ANS66312.1, ANS66313.1, ANS66314.1, ANS66315.1, ANS66316.1, ANS66317.1, ANS66318.1, ANS66319.1, ANS66674.1, ANS66675.1, ANS66676.1, ANS66677.1
Mixed, incl. Protein of unknown function DUF2637, and FtsK domain: ANS66312.1, ANS66313.1, ANS66314.1, ANS66315.1, ANS66316.1, ANS66317.1, ANS66318.1, ANS66319.1
Mixed, incl. Nicotinate and nicotinamide metabolism, and Ferritin-like domain: nadE, ANS64854.1, ANS64855.1, nadD, ANS65528.1, ANS65529.1, rph, ANS65538.1, ANS65540.1, ANS65541.1, ANS65542.1, clpS, ANS65544.1, ANS65679.1, ANS66901.1, ANS66902.1, nnrE, ANS67795.1, ANS68386.1, rimO, ANS68390.1, ANS68391.1, ANS69079.1, ANS69473.1, ANS69474.1, ANS69475.1, ANS69479.1, ANS70063.1
Mixed, incl. Nicotinate and nicotinamide metabolism, and Colicin V production, CvpA: nadE, ANS64854.1, ANS64855.1, nadD, ANS65528.1, ANS65529.1, rph, ANS65538.1, ANS65540.1, ANS65541.1, ANS65542.1, clpS, ANS65544.1, ANS65679.1, ANS66901.1, ANS66902.1, nnrE, ANS67795.1, ANS69079.1, ANS70063.1
Mixed, incl. Helix-turn-helix domain, and Core-binding (CB) domain: ANS66777.1, ANS66778.1, ANS66779.1, ANS66780.1, ANS66781.1
Mixed, incl. Nicotinate and nicotinamide metabolism, and Colicin V production, CvpA: nadE, ANS64854.1, ANS64855.1, nadD, ANS65528.1, ANS65529.1, rph, ANS65679.1, ANS66901.1, ANS66902.1, nnrE, ANS67795.1, ANS69079.1, ANS70063.1
Mixed, incl. Phosphoglycerate mutase activity, and DNA replication, removal of RNA primer: ANS68442.1, ANS68443.1, ANS68444.1, rnhB, ANS68448.1
Mixed, incl. Lysine biosynthesis, and SNF2 Helicase protein: ANS62677.1, ANS63513.1, ANS63514.1, ANS63515.1, ANS63516.1, ANS63545.1, ANS63546.1, ANS63547.1, ANS63548.1, ANS63549.1, ANS63550.1, ANS63551.1, ANS63552.1, ANS63863.1, ANS63864.1, ANS63865.1, lysA, ANS68771.1, ANS68886.1, ANS69018.1, ANS69019.1, ANS69020.1, ANS69021.1, ANS69023.1, ANS69025.1, ANS69026.1, ANS69271.1, ANS69272.1
Mixed, incl. Saccharopine dehydrogenase-like, C-terminal, and Pyridoxal-dependent decarboxylase, pyridoxal binding domain: ANS62677.1, ANS63545.1, ANS63546.1, ANS63547.1, ANS63548.1, ANS63549.1, ANS63550.1, ANS63551.1, ANS63552.1, ANS63863.1, ANS63864.1, ANS63865.1, lysA, ANS69271.1, ANS69272.1
Mixed, incl. Pyridoxal-dependent decarboxylase, pyridoxal binding domain, and Methyltransferase small domain: ANS63548.1, ANS63549.1, ANS63550.1, ANS63551.1, ANS63552.1
Nicotinate and nicotinamide metabolism: nadE, nadD, ANS67795.1, ANS69079.1, ANS70063.1
Mixed, incl. Saccharopine dehydrogenase-like, C-terminal, and Orn/DAP/Arg decarboxylase 2, conserved site: ANS62677.1, ANS63863.1, ANS63864.1, ANS63865.1, lysA, ANS69271.1, ANS69272.1
Mixed, incl. SNF2 Helicase protein , and L-ascorbic acid metabolic process: ANS63513.1, ANS63514.1, ANS63515.1, ANS63516.1, ANS68771.1, ANS68886.1, ANS69018.1, ANS69019.1, ANS69020.1, ANS69021.1, ANS69023.1, ANS69025.1, ANS69026.1
Mixed, incl. Glucokinase ROK, and SNF2 Helicase protein: ANS68886.1, ANS69018.1, ANS69019.1, ANS69020.1, ANS69021.1, ANS69023.1
Mixed, incl. Phytase-like domain, and SNF2 Helicase protein: ANS63513.1, ANS63514.1, ANS63515.1, ANS63516.1, ANS68771.1
Mixed, incl. Copper ion binding, and Heavy-metal-associated domain: ANS62445.1, ANS62446.1, ANS63204.1, ANS63205.1, ANS63713.1, ANS63714.1, ANS64918.1, ANS65378.1, ANS65500.1, ANS65684.1, ANS65685.1, ANS65686.1, ANS65687.1, ANS66215.1, ANS66216.1, ANS66217.1, ANS66344.1, ANS66393.1, ANS66413.1, ANS66414.1, ANS66415.1, ANS66416.1, ANS66417.1, ANS66418.1, ANS66419.1, ANS67650.1, ANS68707.1, ANS68753.1, ANS68754.1, ANS69074.1, ANS69075.1, ANS69076.1, ANS69078.1, ANS69682.1, ANS69684.1, ANS69685.1, ANS69686.1, ANS69691.1, ANS69692.1, ANS69764.1, ANS70618.1
